Pathway: Lysine biosynthesis - Pseudocoprococcus catus
KEGG pathway cct00300
Organism: Pseudocoprococcus catus (Prokaryotes > Bacteria > Clostridia > Pseudocoprococcus)
Projected from a reference pathway through KEGG orthologs, so not all of it need apply to this organism.
Class: Metabolism > Amino acid metabolism

## Lysine biosynthesis, DAP aminotransferase pathway, aspartate => lysine (module M00527, complete in this genome)
1) L-Aspartate => 4-Phospho-L-aspartate. ATP + L-Aspartate <=> ADP + 4-Phospho-L-aspartate (R00480, EC 2.7.2.4). Catalysed by aspartate kinase: CC1_07250.
2) 4-Phospho-L-aspartate => L-Aspartate 4-semialdehyde. L-Aspartate 4-semialdehyde + Orthophosphate + NADP+ <=> 4-Phospho-L-aspartate + NADPH + H+ (R02291, EC 1.2.1.11). Catalysed by aspartate-semialdehyde dehydrogenase: CC1_33020.
3) L-Aspartate 4-semialdehyde => (2S,4S)-4-Hydroxy-2,3,4,5-tetrahydrodipicolinate. L-Aspartate 4-semialdehyde + Pyruvate <=> (2S,4S)-4-Hydroxy-2,3,4,5-tetrahydrodipicolinate + H2O (R10147, EC 4.3.3.7). Catalysed by 4-hydroxy-tetrahydrodipicolinate synthase: CC1_03880, CC1_33680.
4) (2S,4S)-4-Hydroxy-2,3,4,5-tetrahydrodipicolinate => 2,3,4,5-Tetrahydrodipicolinate. 2,3,4,5-Tetrahydrodipicolinate + NAD+ + H2O <=> (2S,4S)-4-Hydroxy-2,3,4,5-tetrahydrodipicolinate + NADH + H+ (R04198, EC 1.17.1.8). Catalysed by 4-hydroxy-tetrahydrodipicolinate reductase: CC1_33690. Alternatively: 2,3,4,5-Tetrahydrodipicolinate + NADP+ + H2O <=> (2S,4S)-4-Hydroxy-2,3,4,5-tetrahydrodipicolinate + NADPH + H+ (R04199, EC 1.17.1.8). Catalysed by 4-hydroxy-tetrahydrodipicolinate reductase: CC1_33690.
5) 2,3,4,5-Tetrahydrodipicolinate <=> LL-2,6-Diaminoheptanedioate. LL-2,6-Diaminoheptanedioate + 2-Oxoglutarate <=> 2,3,4,5-Tetrahydrodipicolinate + L-Glutamate + H2O (R07613, EC 2.6.1.83). Catalysed by LL-diaminopimelate aminotransferase: CC1_00840, CC1_06680.
6) LL-2,6-Diaminoheptanedioate <=> meso-2,6-Diaminoheptanedioate (R02735, EC 5.1.1.7). Catalysed by diaminopimelate epimerase: CC1_07110.
7) meso-2,6-Diaminoheptanedioate => L-Lysine. meso-2,6-Diaminoheptanedioate <=> L-Lysine + CO2 (R00451, EC 4.1.1.20). Catalysed by diaminopimelate decarboxylase: CC1_24920.

## Lysine biosynthesis, succinyl-DAP pathway, aspartate => lysine (module M00016, partly present)
1) L-Aspartate => 4-Phospho-L-aspartate. Reaction R00480 (CC1_07250), as in step 1 of module M00527.
2) 4-Phospho-L-aspartate => L-Aspartate 4-semialdehyde. Reaction R02291 (CC1_33020), as in step 2 of module M00527.
3) L-Aspartate 4-semialdehyde => (2S,4S)-4-Hydroxy-2,3,4,5-tetrahydrodipicolinate. Reaction R10147 (CC1_03880, CC1_33680), as in step 3 of module M00527.
4) (2S,4S)-4-Hydroxy-2,3,4,5-tetrahydrodipicolinate => 2,3,4,5-Tetrahydrodipicolinate. Reaction R04198 (CC1_33690), as in step 4 of module M00527. Alternatively: Reaction R04199 (CC1_33690), as in step 4 of module M00527.
5) 2,3,4,5-Tetrahydrodipicolinate => N-Succinyl-2-L-amino-6-oxoheptanedioate. Reaction R04365. No gene is listed for this step.
6) N-Succinyl-2-L-amino-6-oxoheptanedioate <=> N-Succinyl-LL-2,6-diaminoheptanedioate. N-Succinyl-LL-2,6-diaminoheptanedioate + 2-Oxoglutarate <=> N-Succinyl-2-L-amino-6-oxoheptanedioate + L-Glutamate (R04475, EC 2.6.1.17). Catalysed by acetylornithine/N-succinyldiaminopimelate aminotransferase: CC1_23130.
7) N-Succinyl-LL-2,6-diaminoheptanedioate => LL-2,6-Diaminoheptanedioate. N-Succinyl-LL-2,6-diaminoheptanedioate + H2O <=> Succinate + LL-2,6-Diaminoheptanedioate (R02734, EC 3.5.1.18). Catalysed by succinyl-diaminopimelate desuccinylase: CC1_03600, CC1_23920.
8) LL-2,6-Diaminoheptanedioate <=> meso-2,6-Diaminoheptanedioate. Reaction R02735 (CC1_07110), as in step 6 of module M00527.
9) meso-2,6-Diaminoheptanedioate => L-Lysine. Reaction R00451 (CC1_24920), as in step 7 of module M00527.

## Further reactions
  meso-2,6-Diaminoheptanedioate => UDP-N-acetylmuramoyl-L-alanyl-gamma-D-glutamyl-meso-2,6-diaminopimelate. ATP + UDP-N-acetylmuramoyl-L-alanyl-D-glutamate + meso-2,6-Diaminoheptanedioate <=> ADP + Orthophosphate + UDP-N-acetylmuramoyl-L-alanyl-gamma-D-glutamyl-meso-2,6-diaminopimelate (R02788, EC 6.3.2.13). Catalysed by UDP-N-acetylmuramoyl-L-alanyl-D-glutamate--2,6-diaminopimelate ligase: CC1_14290.
  UDP-N-acetylmuramoyl-L-alanyl-gamma-D-glutamyl-meso-2,6-diaminopimelate => UDP-N-acetylmuramoyl-L-alanyl-D-glutamyl-6-carboxy-L-lysyl-D-alanyl-D-alanine. ATP + UDP-N-acetylmuramoyl-L-alanyl-gamma-D-glutamyl-meso-2,6-diaminopimelate + D-Alanyl-D-alanine <=> ADP + Orthophosphate + UDP-N-acetylmuramoyl-L-alanyl-D-glutamyl-6-carboxy-L-lysyl-D-alanyl-D-alanine (R04617, EC 6.3.2.10). Catalysed by UDP-N-acetylmuramoyl-tripeptide--D-alanyl-D-alanine ligase: CC1_33090.

## Modules complete in this genome
  Lysine biosynthesis, DAP aminotransferase pathway, aspartate => lysine (M00527)
